EMBL GEMs Frankia symbiont of Datisca glomerata 4085684: Fatty Acid Metabolism
Organism: Frankia symbiont of Datisca glomerata 4085684
11 reactions and 8 genes.
The model file names no subsystems; reactions are grouped by the subsystem or pathway that their identifiers have in BiGG, VMH, KEGG or MetaCyc, so a group may be only a fragment of its pathway.

- H+ + NADPH + O2 + Palmitoyl-CoA (n-C16:0CoA) => 2 H2O + Hexadecenoyl-CoA (n-C16:1CoA) + NADP+ in the cytosol. Palmitoyl CoA desaturase  n C160CoA   n C161CoA (EC 1.14.19.1), encoded by WP_013871737.1.
- H+ + NADPH + O2 + Stearoyl-CoA (n-C18:0CoA) => 2 H2O + NADP+ + Octadecenoyl-CoA (n-C18:1CoA) in the cytosol. Stearoyl CoA desaturase  n C180CoA   n C181CoA (EC 1.14.19.1), encoded by WP_013872781.1 or WP_013874140.1.
- ATP + 9 CoA + 7 FAD + 8 H2O + 8 NAD+ + Octadecenoate (n-C18:1) => 9 Acetyl-CoA + AMP + 7 FADH2 + 8 H+ + 8 NADH + Diphosphate in the cytosol. FAO10, encoded by WP_013873438.1 and WP_013873478.1 and WP_013874978.1 and WP_043605993.1.
- ATP + 8 CoA + 6 FAD + 7 H2O + Hexadecenoate (n-C16:1) + 7 NAD+ => 8 Acetyl-CoA + AMP + 6 FADH2 + 7 H+ + 7 NADH + Diphosphate in the cytosol. FAO11, encoded by WP_013873438.1 and WP_013873478.1 and WP_013874978.1 and WP_043605993.1.
- Dodecanoate (n-C12:0) + 3 H+ + Malonyl-CoA + 2 NADPH => CO2 + CoA + H2O + 2 NADP+ + Tetradecanoate (n-C14:0) in the cytosol. Fatty acid synthase  n C140 (EC 2.3.1.85), encoded by WP_013875456.1.
- ATP + 7 CoA + 6 FAD + 6 H2O + 6 NAD+ + Tetradecanoate (n-C14:0) => 7 Acetyl-CoA + AMP + 6 FADH2 + 6 H+ + 6 NADH + Diphosphate in the cytosol. Fatty acid oxidation (tetradecanoate), encoded by WP_013873438.1 and WP_013873478.1 and WP_013874978.1 and WP_043605993.1.
- H2O + Phosphatidylethanolamine (dihexadecanoyl, n-C16:0) => 2-Acyl-sn-glycero-3-phosphoethanolamine (n-C16:0) + H+ + Hexadecanoate (n-C16:0) in the cytosol. PLIPA1E160 (EC 3.1.1.32), no gene assigned.
- ATP + 8 CoA + 7 FAD + 7 H2O + Hexadecanoate (n-C16:0) + 7 NAD+ => 8 Acetyl-CoA + AMP + 7 FADH2 + 7 H+ + 7 NADH + Diphosphate in the cytosol. Fatty acid oxidation (n-C16:0), encoded by WP_013873438.1 and WP_013873478.1 and WP_013874978.1 and WP_043605993.1.
- H2O + Phosphatidylethanolamine (dioctadecanoyl, n-C18:0) => 2-Acyl-sn-glycero-3-phosphoethanolamine (n-C18:0) + H+ + Octadecanoate (n-C18:0) in the cytosol. PLIPA1E180 (EC 3.1.1.32), no gene assigned.
- ATP + 9 CoA + 8 FAD + 8 H2O + 8 NAD+ + Octadecanoate (n-C18:0) => 9 Acetyl-CoA + AMP + 8 FADH2 + 8 H+ + 8 NADH + Diphosphate in the cytosol. Fatty acid oxidation (octadecanoate), encoded by WP_013873438.1 and WP_013873478.1 and WP_013874978.1 and WP_043605993.1.
- 3 H+ + Malonyl-CoA + 2 NADPH + Octadecanoate (n-C18:0) => CO2 + CoA + H2O + 2 NADP+ + Arachidic acid in the cytosol. FAS200, no gene assigned.

Genes: WP_013871737.1, WP_013872781.1, WP_013874140.1, WP_013873438.1, WP_013873478.1, WP_013874978.1, WP_043605993.1, WP_013875456.1